RNA degradation - Staphylococcus ursi
KEGG pathway surs03018
Organism: Staphylococcus ursi (Prokaryotes > Bacteria > Bacilli > Staphylococcus)
Derived from the reference map by orthology, which does not show that the pathway is active here.
Only part of this genome's gene assignments is listed here.
Class: Genetic Information Processing > Folding, sorting and degradation

The correct processing, quality control and turnover of cellular RNA molecules are critical to many aspects in the expression of genetic information. In eukaryotes, two major pathways of mRNA decay exist and both pathways are initiated by poly(A) shortening of the mRNA. In the 5' to 3' pathway, this is followed by decapping which then permits the 5' to 3' exonucleolytic degradation of transcripts. In the 3' to 5' pathway, the exosome, a large multisubunit complex, plays a key role. The exosome exists in archaeal cells, too. In bacteria, endoribonuclease E, a key enzyme involved in RNA decay and processing, organizes a protein complex called degradosome. RNase E or R interacts with the phosphate-dependent exoribonuclease polynucleotide phosphorylase, DEAD-box helicases, and additional factors in the RNA-degrading complex.

Genes
- pfkA (GZH82_06475): 6-phosphofructokinase 1 [K00850; EC 2.7.1.11]
- pnp (GZH82_08435): polyribonucleotide nucleotidyltransferase [K00962; EC 2.7.7.8]
- dnaK (GZH82_07025): molecular chaperone DnaK [K04043]
- groL (GZH82_08880): chaperonin GroEL [K04077; EC 5.6.1.7]
